EMBL GEMs Caballeronia zhejiangensis OP 1: Membrane Lipid Metabolism
Organism: Caballeronia zhejiangensis OP 1
54 reactions and 45 genes.
The model file names no subsystems; reactions are grouped by the subsystem or pathway that their identifiers have in BiGG, VMH, KEGG or MetaCyc, so a group may be only a fragment of its pathway.

1. Acyl-CoA dehydrogenase (butanoyl-CoA) (ACOAD1f), EC 1.3.99.3
   Butanoyl-CoA + FAD <=> Crotonoyl-CoA + FADH2  (cytosol)
   Genes: LDZ23_RS27150 [WP_008346890_1] or LDZ23_RS27545 [WP_008347021_1] or LDZ23_RS27550 [WP_008347023_1] or LDZ23_RS25080 [WP_008347485_1] or LDZ23_RS22810 [WP_008348445_1] or LDZ23_RS15695 [WP_008353943_1] or LDZ23_RS15995 [WP_033536104_1] or WP_034470792.1 or WP_034473188.1

2. 3-hydroxyacyl-CoA dehydratase (3-hydroxybutanoyl-CoA) (ECOAH1), EC 4.2.1.55
   (S)-3-Hydroxybutanoyl-CoA <=> Crotonoyl-CoA + H2O  (cytosol)
   Genes: LDZ23_RS12140 [WP_008344444_1] or LDZ23_RS26410 [WP_008346647_1] or LDZ23_RS27085 [WP_008346870_1] or LDZ23_RS27555 [WP_008347024_1] or LDZ23_RS21760 [WP_008348095_1] or LDZ23_RS34160 [WP_033535650_1] or WP_033536185.1

3. Acyl-CoA dehydrogenase (hexanoyl-CoA) (ACOAD2f), EC 1.3.99.3
   FAD + Hexanoyl-CoA (n-C6:0CoA) <=> FADH2 + Trans-Hex-2-enoyl-CoA  (cytosol)
   Genes: LDZ23_RS27150 [WP_008346890_1] or LDZ23_RS27545 [WP_008347021_1] or LDZ23_RS27550 [WP_008347023_1] or LDZ23_RS25080 [WP_008347485_1] or LDZ23_RS22810 [WP_008348445_1] or LDZ23_RS15695 [WP_008353943_1] or LDZ23_RS15995 [WP_033536104_1] or WP_034470792.1 or WP_034473188.1

4. 3-hydroxyacyl-CoA dehydratase (3-hydroxyhexanoyl-CoA) (ECOAH2), EC 4.2.1.74
   (S)-3-Hydroxyhexanoyl-CoA <=> H2O + Trans-Hex-2-enoyl-CoA  (cytosol)
   Genes: LDZ23_RS12140 [WP_008344444_1] or LDZ23_RS26410 [WP_008346647_1] or LDZ23_RS27045 [WP_008346858_1] or LDZ23_RS27085 [WP_008346870_1] or LDZ23_RS21760 [WP_008348095_1] or LDZ23_RS34160 [WP_033535650_1] or WP_033536185.1

5. Acyl-CoA dehydrogenase (octanoyl-CoA) (ACOAD3f), EC 1.3.99.3
   FAD + Octanoyl-CoA (n-C8:0CoA) <=> FADH2 + Trans-Oct-2-enoyl-CoA  (cytosol)
   Genes: LDZ23_RS27150 [WP_008346890_1] or LDZ23_RS27545 [WP_008347021_1] or LDZ23_RS27550 [WP_008347023_1] or LDZ23_RS25080 [WP_008347485_1] or LDZ23_RS22810 [WP_008348445_1] or LDZ23_RS15695 [WP_008353943_1] or WP_034470792.1 or WP_034473188.1

6. 3-hydroxyacyl-CoA dehydratase (3-hydroxyoctanoyl-CoA) (ECOAH3), EC 4.2.1.74
   (S)-3-Hydroxyoctanoyl-CoA <=> H2O + Trans-Oct-2-enoyl-CoA  (cytosol)
   Genes: LDZ23_RS12140 [WP_008344444_1] or LDZ23_RS26410 [WP_008346647_1] or LDZ23_RS27045 [WP_008346858_1] or LDZ23_RS27085 [WP_008346870_1] or LDZ23_RS21760 [WP_008348095_1] or LDZ23_RS34160 [WP_033535650_1] or WP_033536185.1

7. Acyl-CoA dehydrogenase (dodecanoyl-CoA) (ACOAD5f), EC 1.3.99.3
   Dodecanoyl-CoA (n-C12:0CoA) + FAD => Trans-Dodec-2-enoyl-CoA + FADH2  (cytosol)
   Genes: LDZ23_RS27150 [WP_008346890_1] or LDZ23_RS27545 [WP_008347021_1] or LDZ23_RS27550 [WP_008347023_1] or LDZ23_RS25080 [WP_008347485_1] or LDZ23_RS22810 [WP_008348445_1] or LDZ23_RS15695 [WP_008353943_1] or WP_034470792.1 or WP_034473188.1

8. 3-hydroxyacyl-CoA dehydratase (3-hydroxydodecanoyl-CoA) (ECOAH5), EC 4.2.1.74
   (S)-3-Hydroxydodecanoyl-CoA <=> Trans-Dodec-2-enoyl-CoA + H2O  (cytosol)
   Genes: LDZ23_RS12140 [WP_008344444_1] or LDZ23_RS26410 [WP_008346647_1] or LDZ23_RS27085 [WP_008346870_1] or LDZ23_RS21760 [WP_008348095_1] or WP_033536185.1

9. Acyl-CoA dehydrogenase (tetradecanoyl-CoA) (ACOAD6f), EC 1.3.99.3
   FAD + Tetradecanoyl-CoA (n-C14:0CoA) <=> FADH2 + Trans-Tetradec-2-enoyl-CoA  (cytosol)
   Genes: LDZ23_RS27150 [WP_008346890_1] or LDZ23_RS27545 [WP_008347021_1] or LDZ23_RS27550 [WP_008347023_1] or LDZ23_RS25080 [WP_008347485_1] or LDZ23_RS22810 [WP_008348445_1] or LDZ23_RS15695 [WP_008353943_1] or WP_034470792.1 or WP_034473188.1

10. 3-cis-2-trans-enoyl-CoA isomerase (CTECOAI6), EC 5.3.3.8
   Tetradecenoyl-CoA (n-C14:1CoA) <=> Trans-Tetradec-2-enoyl-CoA  (cytosol)
   Genes: LDZ23_RS26410 [WP_008346647_1] or LDZ23_RS27085 [WP_008346870_1] or LDZ23_RS21760 [WP_008348095_1] or LDZ23_RS14625 [WP_008354190_1] or WP_033536185.1

11. 3-hydroxyacyl-CoA dehydratase (3-hydroxytetradecanoyl-CoA) (ECOAH6), EC 4.2.1.74
   (S)-3-Hydroxytetradecanoyl-CoA <=> H2O + Trans-Tetradec-2-enoyl-CoA  (cytosol)
   Genes: LDZ23_RS12140 [WP_008344444_1] or LDZ23_RS26410 [WP_008346647_1] or LDZ23_RS27045 [WP_008346858_1] or LDZ23_RS27085 [WP_008346870_1] or LDZ23_RS21760 [WP_008348095_1] or LDZ23_RS34160 [WP_033535650_1] or WP_033536185.1

12. Acyl-CoA dehydrogenase (octadecanoyl-CoA) (ACOAD8f)
   FAD + Stearoyl-CoA (n-C18:0CoA) <=> FADH2 + Trans-Octadec-2-enoyl-CoA  (cytosol)
   Genes: LDZ23_RS27150 [WP_008346890_1] or LDZ23_RS27545 [WP_008347021_1] or LDZ23_RS27550 [WP_008347023_1] or LDZ23_RS25080 [WP_008347485_1] or LDZ23_RS22810 [WP_008348445_1] or LDZ23_RS15695 [WP_008353943_1] or WP_034470792.1 or WP_034473188.1

13. 3-cis-2-trans-enoyl-CoA isomerase (CTECOAI8), EC 5.3.3.8
   Octadecenoyl-CoA (n-C18:1CoA) <=> Trans-Octadec-2-enoyl-CoA  (cytosol)
   Genes: LDZ23_RS26410 [WP_008346647_1] or LDZ23_RS27085 [WP_008346870_1] or LDZ23_RS21760 [WP_008348095_1] or LDZ23_RS14625 [WP_008354190_1] or WP_033536185.1

14. 3-hydroxyacyl-CoA dehydratase (3-hydroxyoctadecanoyl-CoA) (ECOAH8), EC 4.2.1.134
   (S)-3-Hydroxyoctadecanoyl-CoA <=> H2O + Trans-Octadec-2-enoyl-CoA  (cytosol)
   Genes: LDZ23_RS26410 [WP_008346647_1] or LDZ23_RS27085 [WP_008346870_1] or LDZ23_RS21760 [WP_008348095_1] or WP_033536185.1

15. 3-cis-2-trans-enoyl-CoA isomerase (CTECOAI7), EC 5.3.3.8
   Hexadecenoyl-CoA (n-C16:1CoA) <=> Trans-Hexadec-2-enoyl-CoA  (cytosol)
   Genes: LDZ23_RS26410 [WP_008346647_1] or LDZ23_RS27085 [WP_008346870_1] or LDZ23_RS21760 [WP_008348095_1] or LDZ23_RS14625 [WP_008354190_1] or WP_033536185.1

16. Acyl-CoA dehydrogenase (hexadecanoyl-CoA) (ACOAD7f), EC 1.3.99.3
   FAD + Palmitoyl-CoA (n-C16:0CoA) <=> FADH2 + Trans-Hexadec-2-enoyl-CoA  (cytosol)
   Genes: LDZ23_RS27150 [WP_008346890_1] or LDZ23_RS27545 [WP_008347021_1] or LDZ23_RS27550 [WP_008347023_1] or LDZ23_RS25080 [WP_008347485_1] or LDZ23_RS22810 [WP_008348445_1] or LDZ23_RS15695 [WP_008353943_1] or WP_034470792.1 or WP_034473188.1

17. 3-hydroxyacyl-CoA dehydratase (3-hydroxyhexadecanoyl-CoA) (ECOAH7), EC 4.2.1.74
   (S)-3-Hydroxyhexadecanoyl-CoA <=> H2O + Trans-Hexadec-2-enoyl-CoA  (cytosol)
   Genes: LDZ23_RS12140 [WP_008344444_1] or LDZ23_RS26410 [WP_008346647_1] or LDZ23_RS27045 [WP_008346858_1] or LDZ23_RS27085 [WP_008346870_1] or LDZ23_RS21760 [WP_008348095_1] or LDZ23_RS34160 [WP_033535650_1] or WP_033536185.1

18. Acetyl-CoA C-acetyltransferase (ACACT1r), EC 2.3.1.9
   2 Acetyl-CoA <=> Acetoacetyl-CoA + CoA  (cytosol)
   Genes: LDZ23_RS14975 [WP_008354112_1] or LDZ23_RS01445 [WP_034470589_1] or WP_034472032.1 or WP_034473194.1 or WP_034473342.1 or LDZ23_RS06910 [WP_034473389_1] or bktB [WP_034473401_1]

19. 3-hydroxyacyl-CoA dehydrogenase (acetoacetyl-CoA) (HACD1), EC 1.1.1.35
   Acetoacetyl-CoA + H+ + NADH <=> (S)-3-Hydroxybutanoyl-CoA + NAD+  (cytosol)
   Genes: LDZ23_RS16055 [WP_008353844_1] or LDZ23_RS14885 [WP_008354131_1] or LDZ23_RS20020 [WP_033536935_1]

20. 3-hydroxyacyl-CoA dehydrogenase (acetoacetyl-CoA) (HACD1i), EC 1.1.1.35
   (S)-3-Hydroxybutanoyl-CoA + NAD+ => Acetoacetyl-CoA + H+ + NADH  (cytosol)
   Genes: LDZ23_RS27555 [WP_008347024_1] or LDZ23_RS14625 [WP_008354190_1] or WP_034471586.1

21. 3-ketoacyl-CoA thiolase (KAT1), EC 2.3.1.9
   Acetoacetyl-CoA + CoA => 2 Acetyl-CoA  (cytosol)
   Genes: WP_034470392.1 or WP_034473194.1

22. Acetyl-CoA C-acyltransferase (butanoyl-CoA) (r) (ACACT2r), EC 2.3.1.9
   Acetyl-CoA + Butanoyl-CoA <=> 3-Oxohexanoyl-CoA + CoA  (cytosol)
   Genes: LDZ23_RS14975 [WP_008354112_1] or LDZ23_RS01445 [WP_034470589_1] or WP_034473194.1 or bktB [WP_034473401_1]

23. 3-hydroxyacyl-CoA dehydrogenase (3-oxohexanoyl-CoA) (HACD2), EC 1.1.1.35
   3-Oxohexanoyl-CoA + H+ + NADH <=> (S)-3-Hydroxyhexanoyl-CoA + NAD+  (cytosol)
   Genes: LDZ23_RS16055 [WP_008353844_1] or LDZ23_RS14885 [WP_008354131_1] or LDZ23_RS20020 [WP_033536935_1] or WP_034470587.1

24. 3-hydroxyacyl-CoA dehydrogenase (3-oxohexanoyl-CoA) (HACD2i), EC 1.1.1.35
   (S)-3-Hydroxyhexanoyl-CoA + NAD+ => 3-Oxohexanoyl-CoA + H+ + NADH  (cytosol)
   Genes: LDZ23_RS14625 [WP_008354190_1] or WP_034471586.1

25. Acetyl-CoA C-acyltransferase (hexanoyl-CoA) (r) (ACACT3r), EC 2.3.1.9
   Acetyl-CoA + Hexanoyl-CoA (n-C6:0CoA) <=> 3-Oxooctanoyl-CoA + CoA  (cytosol)
   Genes: LDZ23_RS01445 [WP_034470589_1] or WP_034473194.1 or bktB [WP_034473401_1]

26. 3-hydroxyacyl-CoA dehydrogenase (3-oxooctanoyl-CoA) (HACD3), EC 1.1.1.35
   3-Oxooctanoyl-CoA + H+ + NADH <=> (S)-3-Hydroxyoctanoyl-CoA + NAD+  (cytosol)
   Genes: LDZ23_RS16055 [WP_008353844_1] or LDZ23_RS14885 [WP_008354131_1] or LDZ23_RS20020 [WP_033536935_1] or WP_034470587.1

27. 3-hydroxyacyl-CoA dehydrogenase (3-oxooctanoyl-CoA) (HACD3i), EC 1.1.1.35
   (S)-3-Hydroxyoctanoyl-CoA + NAD+ => 3-Oxooctanoyl-CoA + H+ + NADH  (cytosol)
   Genes: LDZ23_RS14625 [WP_008354190_1] or WP_034471586.1

28. Acetyl-CoA C-acyltransferase (octanoyl-CoA) (r) (ACACT4r), EC 2.3.1.9
   Acetyl-CoA + Octanoyl-CoA (n-C8:0CoA) <=> 3-Oxodecanoyl-CoA + CoA  (cytosol)
   Genes: LDZ23_RS01445 [WP_034470589_1] or WP_034473194.1 or bktB [WP_034473401_1]

29. 3-hydroxyacyl-CoA dehydrogenase (3-oxodecanoyl-CoA) (HACD4), EC 1.1.1.35
   3-Oxodecanoyl-CoA + H+ + NADH <=> (S)-3-Hydroxydecanoyl-CoA + NAD+  (cytosol)
   Genes: LDZ23_RS16055 [WP_008353844_1] or LDZ23_RS14885 [WP_008354131_1] or LDZ23_RS20020 [WP_033536935_1] or WP_034470587.1

30. 3-hydroxyacyl-CoA dehydratase (3-hydroxydecanoyl-CoA) (ECOAH4), EC 4.2.1.74
   (S)-3-Hydroxydecanoyl-CoA <=> Trans-Dec-2-enoyl-CoA + H2O  (cytosol)
   Genes: LDZ23_RS12140 [WP_008344444_1] or LDZ23_RS26410 [WP_008346647_1] or LDZ23_RS27045 [WP_008346858_1] or LDZ23_RS27085 [WP_008346870_1] or LDZ23_RS21760 [WP_008348095_1] or LDZ23_RS34160 [WP_033535650_1] or WP_033536185.1

31. Acyl-CoA dehydrogenase (decanoyl-CoA) (ACOAD4f), EC 1.3.99.3
   Decanoyl-CoA (n-C10:0CoA) + FAD <=> Trans-Dec-2-enoyl-CoA + FADH2  (cytosol)
   Genes: LDZ23_RS27150 [WP_008346890_1] or LDZ23_RS27545 [WP_008347021_1] or LDZ23_RS27550 [WP_008347023_1] or LDZ23_RS25080 [WP_008347485_1] or LDZ23_RS22810 [WP_008348445_1] or LDZ23_RS15695 [WP_008353943_1] or WP_034470792.1 or WP_034473188.1

32. 3-hydroxyacyl-CoA dehydrogenase (3-oxodecanoyl-CoA) (HACD4i), EC 1.1.1.35
   (S)-3-Hydroxydecanoyl-CoA + NAD+ => 3-Oxodecanoyl-CoA + H+ + NADH  (cytosol)
   Genes: LDZ23_RS14625 [WP_008354190_1] or WP_034471586.1

33. Acetyl-CoA C-acyltransferase (dodecanoyl-CoA) (r) (ACACT6r), EC 2.3.1.9
   Acetyl-CoA + Dodecanoyl-CoA (n-C12:0CoA) <=> 3-Oxotetradecanoyl-CoA + CoA  (cytosol)
   Genes: LDZ23_RS01445 [WP_034470589_1] or WP_034473194.1 or bktB [WP_034473401_1]

34. 3-hydroxyacyl-CoA dehydrogenase (3-oxotetradecanoyl-CoA) (HACD6), EC 1.1.1.35
   3-Oxotetradecanoyl-CoA + H+ + NADH <=> (S)-3-Hydroxytetradecanoyl-CoA + NAD+  (cytosol)
   Genes: LDZ23_RS16055 [WP_008353844_1] or LDZ23_RS14885 [WP_008354131_1] or LDZ23_RS20020 [WP_033536935_1] or WP_034470587.1

35. 3-hydroxyacyl-CoA dehydrogenase (3-oxotetradecanoyl-CoA) (HACD6i), EC 1.1.1.35
   (S)-3-Hydroxytetradecanoyl-CoA + NAD+ => 3-Oxotetradecanoyl-CoA + H+ + NADH  (cytosol)
   Genes: LDZ23_RS14625 [WP_008354190_1] or WP_034471586.1

36. Acetyl-CoA C-acyltransferase (tetradecanoyl-CoA) (r) (ACACT7r), EC 2.3.1.9
   Acetyl-CoA + Tetradecanoyl-CoA (n-C14:0CoA) <=> 3-Oxohexadecanoyl-CoA + CoA  (cytosol)
   Genes: LDZ23_RS01445 [WP_034470589_1] or WP_034473194.1 or bktB [WP_034473401_1]

37. 3-hydroxyacyl-CoA dehydrogenase (3-oxohexadecanoyl-CoA) (HACD7), EC 1.1.1.35
   3-Oxohexadecanoyl-CoA + H+ + NADH <=> (S)-3-Hydroxyhexadecanoyl-CoA + NAD+  (cytosol)
   Genes: LDZ23_RS16055 [WP_008353844_1] or LDZ23_RS14885 [WP_008354131_1] or LDZ23_RS20020 [WP_033536935_1] or WP_034470587.1

38. 3-hydroxyacyl-CoA dehydrogenase (3-oxohexadecanoyl-CoA) (HACD7i), EC 1.1.1.35
   (S)-3-Hydroxyhexadecanoyl-CoA + NAD+ => 3-Oxohexadecanoyl-CoA + H+ + NADH  (cytosol)
   Genes: LDZ23_RS14625 [WP_008354190_1] or WP_034471586.1

39. Acetyl-CoA acyltransferase (hexadecanoyl-CoA), (r) (ACACT8r)
   3-Oxooctadecanoyl-CoA + CoA <=> Acetyl-CoA + Palmitoyl-CoA (n-C16:0CoA)  (cytosol)
   Genes: WP_034473194.1 or bktB [WP_034473401_1]

40. Acetyl-CoA carboxylase (ACCOAC), EC 6.4.1.2
   Acetyl-CoA + ATP + Bicarbonate => ADP + H+ + Malonyl-CoA + Phosphate  (cytosol)
   Genes: LDZ23_RS08800 [WP_008341830_1] and accB [WP_008342903_1] and accC [WP_008342904_1] and accD [WP_008354039_1]

41. Malonyl-CoA-ACP transacylase (MCOATA), EC 2.3.1.86
   Acyl carrier protein + Malonyl-CoA <=> CoA + Malonyl-[acyl-carrier protein]  (cytosol)
   Genes: WP_034473532.1 or (acpP [WP_004197638_1] and WP_034473532.1)

42. Fatty acid biosynthesis (n-C12:0) (C120SN)
   Acetoacetyl-ACP + 14 H+ + 4 Malonyl-[acyl-carrier protein] + 10 NADPH => 4 Acyl carrier protein + 4 CO2 + Dodecanoyl-ACP (n-C12:0ACP) + 5 H2O + 10 NADP+  (cytosol)
   Genes: fabI [WP_008341802_1] and fabF [WP_008342106_1] and fabZ [WP_008350071_1] and WP_034473531.1

43. Acetyl-CoA ACP transacylase (ACOATA), EC 2.3.1.86
   Acyl carrier protein + Acetyl-CoA <=> Acetyl-ACP + CoA  (cytosol)
   Genes: fabF [WP_008342106_1] or LDZ23_RS22400 [WP_033536216_1] or WP_034473534.1 or (acpP [WP_004197638_1] and WP_034473534.1)

44. Beta-ketoacyl-ACP synthase (KAS14), EC 2.3.1.86
   Acetyl-ACP + H+ + Malonyl-[acyl-carrier protein] => Acyl carrier protein + Acetoacetyl-ACP + CO2  (cytosol)
   Genes: fabF [WP_008342106_1] or LDZ23_RS22400 [WP_033536216_1] or WP_034473534.1

45. Fatty acid biosynthesis (n-C14:0) (C140SN)
   Acetoacetyl-ACP + 17 H+ + 5 Malonyl-[acyl-carrier protein] + 12 NADPH => 5 Acyl carrier protein + 5 CO2 + 6 H2O + Myristoyl-ACP (n-C14:0ACP) + 12 NADP+  (cytosol)
   Genes: fabI [WP_008341802_1] and fabF [WP_008342106_1] and fabZ [WP_008350071_1] and WP_034473531.1

46. Fatty acid biosynthesis (n-C16:0) (C160SN)
   Acetoacetyl-ACP + 20 H+ + 6 Malonyl-[acyl-carrier protein] + 14 NADPH => 6 Acyl carrier protein + 6 CO2 + 7 H2O + 14 NADP+ + Palmitoyl-ACP (n-C16:0ACP)  (cytosol)
   Genes: fabI [WP_008341802_1] and fabF [WP_008342106_1] and fabZ [WP_008350071_1] and WP_034473531.1

47. 3-hydroxy-myristoyl-ACP synthesis (KAS16)
   Dodecanoyl-ACP (n-C12:0ACP) + 2 H+ + Malonyl-[acyl-carrier protein] + NADPH => (R)-3-Hydroxytetradecanoyl-[acyl-carrier protein] + Acyl carrier protein + CO2 + NADP+  (cytosol)
   Genes: fabF [WP_008342106_1] and WP_034473531.1

48. Beta-ketoacyl-ACP synthase (2) (KAS15), EC 2.3.1.180
   Acetyl-CoA + H+ + Malonyl-[acyl-carrier protein] => Acetoacetyl-ACP + CO2 + CoA  (cytosol)
   Genes: fabF [WP_008342106_1] or LDZ23_RS22400 [WP_033536216_1] or WP_034473534.1

49. Malonyl-ACP decarboxylase (MACPD), EC 4.1.1.87
   H+ + Malonyl-[acyl-carrier protein] => Acetyl-ACP + CO2  (cytosol)
   Genes: fabF [WP_008342106_1] or LDZ23_RS22400 [WP_033536216_1] or WP_034473534.1 or (WP_008341817.1 and WP_034473894.1)

50. Acetyl-CoA C-acyltransferase (decanoyl-CoA) (r) (ACACT5r), EC 2.3.1.9
   3-Oxododecanoyl-CoA + CoA => Acetyl-CoA + Decanoyl-CoA (n-C10:0CoA)  (cytosol)
   Genes: LDZ23_RS01445 [WP_034470589_1] or WP_034473194.1 or bktB [WP_034473401_1]

51. 3-hydroxyacyl-CoA dehydrogenase (3-oxododecanoyl-CoA) (HACD5), EC 1.1.1.35
   3-Oxododecanoyl-CoA + H+ + NADH <=> (S)-3-Hydroxydodecanoyl-CoA + NAD+  (cytosol)
   Genes: LDZ23_RS16055 [WP_008353844_1] or LDZ23_RS14885 [WP_008354131_1] or LDZ23_RS20020 [WP_033536935_1] or WP_034470587.1

52. 3-hydroxyacyl-CoA dehydrogenase (3-oxododecanoyl-CoA) (HACD5i), EC 1.1.1.35
   (S)-3-Hydroxydodecanoyl-CoA + NAD+ => 3-Oxododecanoyl-CoA + H+ + NADH  (cytosol)
   Genes: LDZ23_RS14625 [WP_008354190_1] or WP_034471586.1

53. 3-hydroxyacyl-CoA dehydrogenase (3-oxooctadecanoyl-CoA), peroxisomal (HACD8), EC 1.1.1.35
   3-Oxooctadecanoyl-CoA + H+ + NADH <=> (S)-3-Hydroxyoctadecanoyl-CoA + NAD+  (cytosol)
   Genes: LDZ23_RS16055 [WP_008353844_1] or LDZ23_RS14885 [WP_008354131_1] or LDZ23_RS20020 [WP_033536935_1]

54. 3-hydroxyacyl-CoA dehydrogenase (3-oxooctadecanoyl-CoA) (HACD8i), EC 1.1.1.35
   (S)-3-Hydroxyoctadecanoyl-CoA + NAD+ => 3-Oxooctadecanoyl-CoA + H+ + NADH  (cytosol)
   Genes: LDZ23_RS14625 [WP_008354190_1]

Genes: LDZ23_RS14975, LDZ23_RS01445, WP_034472032.1, WP_034473194.1, WP_034473342.1, LDZ23_RS06910, bktB, LDZ23_RS08800, accB, accC, accD, LDZ23_RS27150, LDZ23_RS27545, LDZ23_RS27550, LDZ23_RS25080, LDZ23_RS22810, LDZ23_RS15695, LDZ23_RS15995, WP_034470792.1, WP_034473188.1, fabF, LDZ23_RS22400, WP_034473534.1, acpP, fabI, fabZ, WP_034473531.1, LDZ23_RS26410, LDZ23_RS27085, LDZ23_RS21760, LDZ23_RS14625, WP_033536185.1, LDZ23_RS12140, LDZ23_RS27555, LDZ23_RS34160, LDZ23_RS27045, LDZ23_RS16055, LDZ23_RS14885, LDZ23_RS20020, WP_034471586.1, WP_034470587.1, WP_034470392.1, WP_008341817.1, WP_034473894.1, WP_034473532.1